Organism: Aspergillus leporis. Proteins placed by automatic annotation (unreviewed entries).

Sub-pathway: phosphatidylethanolamine from CDP-diacylglycerol
Step 1 of 2: CDP-diacylglycerol--serine O-phosphatidyltransferase (EC 2.7.8.8). Genes: BDV29DRAFT_72388 (A0A5N5WIC5)
  a CDP-1,2-diacyl-sn-glycerol + L-serine = a 1,2-diacyl-sn-glycero-3-phospho-L-serine + CMP + H(+) [RHEA:16913]
Step 2 of 2: phosphatidylserine decarboxylase (EC 4.1.1.65). Genes: PSD1 (BDV29DRAFT_183351, A0A5N5WKM7), PSD2 (BDV29DRAFT_176908, A0A5N5WZR3)
  a 1,2-diacyl-sn-glycero-3-phospho-L-serine + H(+) = a 1,2-diacyl-sn-glycero-3-phosphoethanolamine + CO2 [RHEA:20828]

Not placed at a step:
Other members. Genes: BDV29DRAFT_90012 (A0A5N5XAG5)

Pathway: phosphatidylethanolamine biosynthesis (phospholipid metabolism) in Aspergillus leporis.
